Gut microbiome atlas model msp_1479: Streptomycin biosynthesis
Organism: unclassified Clostridium (metagenomic species pangenome msp_1479)
5 reactions.
The model file names no subsystems; reactions are grouped by the subsystem or pathway that their identifiers have in BiGG, VMH, KEGG or MetaCyc, so a group may be only a fragment of its pathway.

- ATP + D-Glucose → ADP + D-glucose-6-phosphate in the cytosol. ATP:D-glucose 6-phosphotransferase (EC 2.7.1.1, 2.7.1.2), no gene assigned.
- Glucose-1-phosphate + TTP ⇌ PPi + dTDPglucose in the cytosol. dTTP:alpha-D-glucose-1-phosphate thymidylyltransferase (EC 2.7.7.24, 2.7.7.33), no gene assigned.
- dTDPglucose → H2O + dTDP-4-oxo-6-deoxy-D-glucose in the cytosol. dTDPglucose 4,6-hydro-lyase (EC 4.2.1.46), no gene assigned.
- dTDP-4-oxo-6-deoxy-D-glucose ⇌ dTDP-4-oxo-L-rhamnose in the cytosol. dTDP-4-dehydro-6-deoxy-D-glucose 3,5-epimerase (EC 5.1.3.13), no gene assigned.
- NADPH + H+ + dTDP-4-oxo-L-rhamnose → NADP + dTDP-rhamnose in the cytosol. dTDP-6-deoxy-L-mannose:NADP+ 4-oxidoreductase (EC 1.1.1.133), no gene assigned.